# Tryptophan metabolism - Herbiconiux sp. L3-i23
KEGG pathway heh00380
Organism: Herbiconiux sp. L3-i23 (Prokaryotes > Bacteria > Actinomycetota > Herbiconiux)
Projected from a reference pathway through KEGG orthologs, so not all of it need apply to this organism.
Class: Metabolism > Amino acid metabolism

Reactions
  3-Hydroxy-L-kynurenine => 3-Hydroxyanthranilate. 3-Hydroxy-L-kynurenine + H2O <=> 3-Hydroxyanthranilate + L-Alanine (R02668, EC 3.7.1.3). Catalysed by kynureninase: kynU (L3i23_12700).
  3-Hydroxyanthranilate => Cinnavalininate. 2 3-Hydroxyanthranilate + 4 Oxygen <=> Cinnavalininate + 2 Superoxide + 2 Hydrogen peroxide + 2 H+ (R02670, EC 1.11.1.6). Catalysed by catalase: katA (L3i23_14560).
  Indole-3-acetaldehyde => Indole-3-acetate. Indole-3-acetaldehyde + NAD+ + H2O <=> Indole-3-acetate + NADH + H+ (R02678, EC 1.2.1.3). Catalysed by aldehyde dehydrogenase (NAD+): L3i23_26760.
  L-Formylkynurenine => Formylanthranilate. L-Formylkynurenine + H2O <=> Formylanthranilate + L-Alanine (R03936, EC 3.7.1.3). Catalysed by kynureninase: kynU.
  L-Kynurenine => Anthranilate. L-Kynurenine + H2O <=> Anthranilate + L-Alanine (R00987, EC 3.7.1.3). Catalysed by kynureninase: kynU.
  2-Oxoadipate => Glutaryl-CoA. 2-Oxoadipate + CoA + NAD+ <=> Glutaryl-CoA + CO2 + NADH + H+ (R01933, EC 1.2.1.-). Catalysed by dihydrolipoyl dehydrogenase: pdhD (L3i23_16710).
  Glutaryl-CoA => Crotonoyl-CoA. Glutaryl-CoA + Electron-transferring flavoprotein <=> Crotonoyl-CoA + Reduced electron-transferring flavoprotein + CO2 (R02488, EC 1.3.8.6). Catalysed by glutaryl-CoA dehydrogenase: gcdH (L3i23_04430), L3i23_22610, L3i23_27610.
  5-Hydroxyindoleacetaldehyde => 5-Hydroxyindoleacetate. 5-Hydroxyindoleacetaldehyde + NAD+ + H2O <=> 5-Hydroxyindoleacetate + H+ + NADH (R04903, EC 1.2.1.3). Catalysed by aldehyde dehydrogenase (NAD+): L3i23_26760.
